Organism: Candidatus Trichorickettsia mobilis, genome GCF_963422225.1 (Alphaproteobacteria); 22 of 26 orthologous groups of one pathway present.

- AlaS, Alanyl-tRNA synthetase (COG0013; EC 6.1.1.7): R2I74_RS01290 (WP_316353297.1, 888 aa)
- ArgS, Arginyl-tRNA synthetase (COG0018; EC 6.1.1.19): R2I74_RS04400 (WP_316354157.1, 577 aa)
- AspS, Aspartyl-tRNA synthetase (COG0173; EC 6.1.1.12): R2I74_RS05995 (WP_316354548.1, 603 aa)
- CysS, Cysteinyl-tRNA synthetase (COG0215; EC 6.1.1.16): R2I74_RS00310 (WP_316353077.1, 458 aa)
- GatA, Asp-tRNAAsn/Glu-tRNAGln amidotransferase A subunit or related amidase (COG0154; EC 6.3.5.7): R2I74_RS05215 (WP_316354319.1, 493 aa)
- GatB, Asp-tRNAAsn/Glu-tRNAGln amidotransferase B subunit (COG0064): R2I74_RS05220 (WP_316354321.1, 480 aa)
- GatC, Asp-tRNAAsn/Glu-tRNAGln amidotransferase C subunit (COG0721): R2I74_RS05210 (WP_316354318.1, 100 aa)
- GlyS, Glycyl-tRNA synthetase beta subunit (COG0751; EC 6.1.1.14): R2I74_RS00885 (WP_316353221.1, 658 aa)
- GlyQ, Glycyl-tRNA synthetase alpha subunit (COG0752; EC 6.1.1.14): R2I74_RS00890 (WP_316353222.1, 291 aa)
- HisS, Histidyl-tRNA synthetase (COG0124; EC 6.1.1.21): R2I74_RS03695 (WP_316355272.1, 414 aa)
- IleS, Isoleucyl-tRNA synthetase (COG0060; EC 6.1.1.5): R2I74_RS02900 (WP_316353838.1, 1094 aa)
- LeuS, Leucyl-tRNA synthetase (COG0495; EC 6.1.1.4): R2I74_RS00935 (WP_316353232.1, 890 aa)
- LysS, Lysyl-tRNA synthetase (class I) (COG1384; EC 6.1.1.6): R2I74_RS08000 (WP_316355176.1, 516 aa)
- MetG, Methionyl-tRNA synthetase (COG0143; EC 6.1.1.10): R2I74_RS02175 (WP_316353520.1, 509 aa)
- PheS, Phenylalanyl-tRNA synthetase alpha subunit (COG0016; EC 6.1.1.20): R2I74_RS01340 (WP_316353308.1, 342 aa)
- PheT, Phenylalanyl-tRNA synthetase beta subunit (COG0072; EC 6.1.1.20): R2I74_RS01345 (WP_316353309.1, 796 aa)
- ProS, Prolyl-tRNA synthetase (COG0442; EC 6.1.1.15): R2I74_RS06775 (WP_316354761.1, 433 aa)
- SerS, Seryl-tRNA synthetase (COG0172; EC 6.1.1.11): R2I74_RS00545 (WP_316353148.1, 427 aa)
- TrpS, Tryptophanyl-tRNA synthetase (COG0180; EC 6.1.1.2): R2I74_RS06720 (WP_316354739.1, 329 aa)
- TyrS, Tyrosyl-tRNA synthetase (COG0162; EC 6.1.1.1): R2I74_RS04365 (WP_316354150.1, 412 aa)
- ThrS, Threonyl-tRNA synthetase (COG0441; EC 6.1.1.3): R2I74_RS04360 (WP_316354149.1, 636 aa)
- ValS, Valyl-tRNA synthetase (COG0525; EC 6.1.1.9): R2I74_RS07280 (WP_316355351.1, 846 aa)
Not found in this genome: AsnS (COG0017), GRS1 (COG0423), LysU (COG1190), SepRS (COG2024)

Pathway or system: Aminoacyl-tRNA synthetases.
